A KEGG organism pathway
Organism: Frankia alni (Prokaryotes > Bacteria > Actinomycetota > Frankia)
Genes are placed on KEGG's reference pathway by orthology. The organism may not use every step.

[Reaction sequence 1]
Step 1: L-Aspartate => Iminoaspartate. L-Aspartate + Oxygen <=> Iminoaspartate + Hydrogen peroxide (R00481, EC 1.4.3.16). Catalysed by L-aspartate oxidase: nadB (FRAAL6672).
Step 2: Iminoaspartate => Quinolinate. Quinolinate + 2 H2O + Orthophosphate <=> Iminoaspartate + Glycerone phosphate (R04292, EC 2.5.1.72). Catalysed by quinolinate synthase: nadA (FRAAL5128).
Step 3: Quinolinate => Nicotinate D-ribonucleotide. Nicotinate D-ribonucleotide + Diphosphate + CO2 <=> Quinolinate + 5-Phospho-alpha-D-ribose 1-diphosphate (R03348, EC 2.4.2.19). Catalysed by nicotinate-nucleotide pyrophosphorylase (carboxylating): nadC (FRAAL6673).
Step 4: Nicotinate D-ribonucleotide <=> Deamino-NAD+. ATP + Nicotinate D-ribonucleotide <=> Diphosphate + Deamino-NAD+ (R03005, EC 2.7.7.18). Catalysed by nicotinate-nucleotide adenylyltransferase: nadD (FRAAL1936).
Step 5: Deamino-NAD+ => NAD+. ATP + Deamino-NAD+ + L-Glutamine + H2O <=> AMP + Diphosphate + NAD+ + L-Glutamate (R00257, EC 6.3.5.1). Catalysed by NAD+ synthase (glutamine-hydrolysing): nadE (FRAAL3251).

[Further reactions]
* 2,5-Dihydroxypyridine => N-Formylmaleamic acid. 2,5-Dihydroxypyridine + Oxygen <=> N-Formylmaleamic acid (R09125, EC 1.13.11.9). Catalysed by 2,5-dihydroxypyridine 5,6-dioxygenase: FRAAL6169.
* Maleamate => Maleic acid. Maleic acid + Ammonia <=> Maleamate + H2O (R03540, EC 3.5.1.107). Catalysed by maleamate amidohydrolase: FRAAL6164.
* Succinate semialdehyde => Succinate. Succinate semialdehyde + NAD+ + H2O <=> Succinate + NADH + H+ (R00713, EC 1.2.1.16). Catalysed by succinate-semialdehyde dehydrogenase / glutarate-semialdehyde dehydrogenase: gabD (FRAAL6362).
* Succinate semialdehyde => Succinate. Succinate semialdehyde + NADP+ + H2O <=> Succinate + NADPH + H+ (R00714, EC 1.2.1.16, 1.2.1.79). Catalysed by succinate-semialdehyde dehydrogenase / glutarate-semialdehyde dehydrogenase: gabD.
* Nicotinate D-ribonucleotide <=> Nicotinate. Nicotinate D-ribonucleotide + Diphosphate + ADP + Orthophosphate <=> Nicotinate + 5-Phospho-alpha-D-ribose 1-diphosphate + ATP + H2O + H+ (R01724, EC 6.3.4.21). Catalysed by nicotinate phosphoribosyltransferase: FRAAL1493.
* Nicotinate D-ribonucleotide => Nicotinate D-ribonucleoside. Nicotinate D-ribonucleotide + H2O <=> Nicotinate D-ribonucleoside + Orthophosphate (R03346, EC 3.1.3.5). Catalysed by 5'-nucleotidase: nagD (FRAAL6200); 5'/3'-nucleotidase: surE (FRAAL0277).
* Nicotinate D-ribonucleoside <=> Nicotinate. Nicotinate D-ribonucleoside + Orthophosphate <=> Nicotinate + alpha-D-Ribose 1-phosphate + H+ (R02295, EC 2.4.2.1). Catalysed by purine-nucleoside phosphorylase: deoD (FRAAL1200).
* Deamino-NAD+ => Nicotinate D-ribonucleotide. Deamino-NAD+ + H2O <=> AMP + Nicotinate D-ribonucleotide (R03004, EC 3.6.1.22). Catalysed by NAD+ diphosphatase: FRAAL0398.
* Nicotinamide => Nicotinate. Nicotinamide + H2O <=> Nicotinate + Ammonia (R01268, EC 3.5.1.19). Catalysed by nicotinamidase/pyrazinamidase: pncA (FRAAL2123).
* NAD+ => Nicotinamide D-ribonucleotide. NAD+ + H2O <=> AMP + Nicotinamide D-ribonucleotide (R00103, EC 3.6.1.22). Catalysed by NAD+ diphosphatase: FRAAL0398.
* Nicotinamide D-ribonucleotide <=> NAD+. ATP + Nicotinamide D-ribonucleotide <=> Diphosphate + NAD+ (R00137, EC 2.7.7.18). Catalysed by nicotinate-nucleotide adenylyltransferase: nadD.
* NAD+ => NADP+. ATP + NAD+ <=> ADP + NADP+ (R00104, EC 2.7.1.23). Catalysed by NAD+ kinase: FRAAL3438, FRAAL5182.
* NAD+ <=> NADP+. NADPH + NAD+ <=> NADP+ + NADH (R00112, EC 1.6.1.1). Catalysed by NAD(P) transhydrogenase: sthA (FRAAL6153).
* Nicotinamide D-ribonucleotide => Nicotinamide-beta-riboside. Nicotinamide D-ribonucleotide + H2O <=> Nicotinamide-beta-riboside + Orthophosphate (R02323, EC 3.1.3.5). Catalysed by 5'-nucleotidase: nagD; 5'/3'-nucleotidase: surE.
* Nicotinamide-beta-riboside <=> Nicotinamide. Nicotinamide-beta-riboside + Orthophosphate <=> Nicotinamide + alpha-D-Ribose 1-phosphate (R02294, EC 2.4.2.1). Catalysed by purine-nucleoside phosphorylase: deoD.

The pathway described above: Nicotinate and nicotinamide metabolism - Frankia alni
KEGG pathway fal00760
Class: Metabolism > Metabolism of cofactors and vitamins

[Modules complete in this genome]
* NAD biosynthesis, aspartate => quinolinate => NAD (M00115)
